# RNA biosynthesis > RNA polymerase II-dependent transcription > RNA polymerase-II phosphorylation/dephosphorylation > CTDK-I protein kinase complex

Organism: Olea europaea
Source: MapMan bin assignment (PLAZA 5.0)

RNA biosynthesis > RNA polymerase II-dependent transcription > RNA polymerase-II phosphorylation/dephosphorylation > CTDK-I protein kinase complex > catalytic component CDKC-1/CTK1 (3):
- Oeu058844.1
- Oeu015890.1
- Oeu026654.2

RNA biosynthesis > RNA polymerase II-dependent transcription > RNA polymerase-II phosphorylation/dephosphorylation > CTDK-I protein kinase complex > T-class cyclin regulatory component (1):
- Oeu018212.2

Identifier: 15.3.2.1
Parent bin: RNA biosynthesis > RNA polymerase II-dependent transcription > RNA polymerase-II phosphorylation/dephosphorylation
Child terms with annotated genes: RNA biosynthesis > RNA polymerase II-dependent transcription > RNA polymerase-II phosphorylation/dephosphorylation > CTDK-I protein kinase complex > catalytic component CDKC-1/CTK1 (3); RNA biosynthesis > RNA polymerase II-dependent transcription > RNA polymerase-II phosphorylation/dephosphorylation > CTDK-I protein kinase complex > T-class cyclin regulatory component (1)
